# Photosynthesis > photophosphorylation > linear electron flow > ferredoxin-NADP reductase (FNR) activity > ferredoxin-NADP oxidoreductase

Organism: Capsicum annuum
Source: MapMan bin assignment (PLAZA 5.0)

Genes assigned to this bin (1):
- CAN.G1274.11

Identifier: 1.1.5.2.1
Parent bin: Photosynthesis > photophosphorylation > linear electron flow > ferredoxin-NADP reductase (FNR) activity
